Organism: Lawsonibacter hominis. Proteins placed by automatic annotation (unreviewed entries).

Other members. Genes: H8S57_13685 (A0A8J6MAU5)

Pathway: tetrahydrofolate biosynthesis (cofactor biosynthesis) in Lawsonibacter hominis.
